Organism: Erigeron canadensis
Source: MapMan bin assignment (PLAZA 5.0)

Genes assigned to this bin (1):
- ECA236G1620

MapMan bin: Coenzyme metabolism > prenylquinone biosynthesis > ubiquinone biosynthesis > C-methyltransferase (COQ5)
Identifier: 7.8.3.3
Parent bin: Coenzyme metabolism > prenylquinone biosynthesis > ubiquinone biosynthesis
